MapMan bin: Cellular respiration > oxidative phosphorylation > NADH dehydrogenase complex > non-core modules > alpha subcomplex > component NDUFA9/39kDa
Species: Glycine max
Database: MapMan bin assignment (MapMan store resource 533)
Identifier: 2.4.1.4.1.8
Parent bin: Cellular respiration > oxidative phosphorylation > NADH dehydrogenase complex > non-core modules > alpha subcomplex

Genes assigned to this bin (1):
- LOC100796585 (NADH dehydrogenase [ubiquinone] 1 alpha subcomplex subunit 9, mitochondrial)
